Pathway: Glyoxylate and dicarboxylate metabolism - Capricornis sumatraensis (Sumatran serow)
KEGG pathway csum00630
Organism: Capricornis sumatraensis (Sumatran serow) (Eukaryotes > Animals > Mammals > Artiodactyla)
Genes are placed on KEGG's reference pathway by orthology. The organism may not use every step.
Class: Metabolism > Carbohydrate metabolism

Propanoyl-CoA metabolism, propanoyl-CoA => succinyl-CoA (module M00741, complete in this genome):
(1) Propanoyl-CoA => (S)-Methylmalonyl-CoA. ATP + Propanoyl-CoA + HCO3- <=> ADP + Orthophosphate + (S)-Methylmalonyl-CoA (R01859, EC 6.4.1.3). Catalysed by propionyl-CoA carboxylase alpha subunit: PCCA (138088973); propionyl-CoA carboxylase beta subunit: PCCB (138079378).
(2) (S)-Methylmalonyl-CoA => (R)-Methylmalonyl-CoA. (R)-Methylmalonyl-CoA <=> (S)-Methylmalonyl-CoA (R02765, EC 5.1.99.1). Catalysed by methylmalonyl-CoA/ethylmalonyl-CoA epimerase: MCEE (138095363).
(3) (R)-Methylmalonyl-CoA <=> Succinyl-CoA (R00833, EC 5.4.99.2). Catalysed by methylmalonyl-CoA mutase: MMUT (138098022).

Photorespiration (module M00532, partly present):
(1) D-Ribulose 1,5-bisphosphate => 2-Phosphoglycolate + 3-Phospho-D-glycerate. Reaction R03140. No gene is listed for this step.
(2) 2-Phosphoglycolate => Glycolate. 2-Phosphoglycolate + H2O <=> Glycolate + Orthophosphate (R01334, EC 3.1.3.18). Catalysed by phosphoglycolate phosphatase: PGP (138076203).
(3) Glycolate + Oxygen <=> Glyoxylate + Hydrogen peroxide (R00475, EC 1.1.3.15). Catalysed by (S)-2-hydroxy-acid oxidase: HAO2 (138073260), HAO1 (138091242).
(4) Hydrogen peroxide => Oxygen. 2 Hydrogen peroxide <=> Oxygen + 2 H2O (R00009, EC 1.11.1.6). Catalysed by catalase: CAT (138092390).
(5) From the product of step 3: Glyoxylate + L-Glutamate => 2-Oxoglutarate + Glycine. Glycine + 2-Oxoglutarate <=> Glyoxylate + L-Glutamate (R00372, EC 2.6.1.44). Catalysed by alanine-glyoxylate transaminase / (R)-3-amino-2-methylpropionate-pyruvate transaminase: AGXT2 (138094488); alanine-glyoxylate transaminase / serine-glyoxylate transaminase / serine-pyruvate transaminase: AGXT (138072715).
* Alternative to step 5: Glyoxylate => Glycine. L-Alanine + Glyoxylate <=> Pyruvate + Glycine (R00369, EC 2.6.1.44). Catalysed by alanine-glyoxylate transaminase / (R)-3-amino-2-methylpropionate-pyruvate transaminase: AGXT2; alanine-glyoxylate transaminase / serine-glyoxylate transaminase / serine-pyruvate transaminase: AGXT.
(6) Glycine => L-Serine. 5,10-Methylenetetrahydrofolate + Glycine + H2O <=> Tetrahydrofolate + L-Serine (R00945, EC 2.1.2.1). Catalysed by glycine hydroxymethyltransferase: SHMT2 (138077727), SHMT1 (138082795).
(7) L-Serine + Glyoxylate <=> Hydroxypyruvate + Glycine (R00588, EC 2.6.1.45). Catalysed by alanine-glyoxylate transaminase / serine-glyoxylate transaminase / serine-pyruvate transaminase: AGXT.
(8) Hydroxypyruvate => D-Glycerate. D-Glycerate + NAD+ <=> Hydroxypyruvate + NADH + H+ (R01388, EC 1.1.1.81). Catalysed by glyoxylate/hydroxypyruvate reductase: GRHPR (138081098). Alternatively: D-Glycerate + NADP+ <=> Hydroxypyruvate + NADPH + H+ (R01392, EC 1.1.1.79, 1.1.1.81). Catalysed by glyoxylate/hydroxypyruvate reductase: GRHPR.
(9) D-Glycerate => 3-Phospho-D-glycerate. Reaction R01514. No gene is listed for this step.
(10) From the product of step 7: Glycine => Ammonia. Glycine + Tetrahydrofolate + NAD+ <=> 5,10-Methylenetetrahydrofolate + Ammonia + CO2 + NADH + H+ (R01221, EC 1.4.1.27). Catalysed by glycine cleavage system P protein (glycine dehydrogenase): GLDC (138080961); dihydrolipoyl dehydrogenase: DLD (138079669); glycine cleavage system T protein (aminomethyltransferase): AMT (138086956).

Glyoxylate cycle (module M00012, partly present):
(1) Acetyl-CoA + Oxaloacetate <=> Citrate. Citrate + CoA <=> Acetyl-CoA + H2O + Oxaloacetate (R00351, EC 2.3.3.1). Catalysed by citrate synthase: CS (138077690).
(2) Citrate <=> cis-Aconitate. Citrate <=> cis-Aconitate + H2O (R01325, EC 4.2.1.3). Catalysed by aconitate hydratase: ACO2 (138078947), ACO1 (138080846).
(3) cis-Aconitate <=> Isocitrate. Isocitrate <=> cis-Aconitate + H2O (R01900, EC 4.2.1.3). Catalysed by aconitate hydratase: ACO2, ACO1.
(4) Isocitrate => Glyoxylate. Reaction R00479. No gene is listed for this step.
(5) Acetyl-CoA + Glyoxylate => (S)-Malate. Reaction R00472 or R00473 then R10612. No gene is listed for this step.
(6) (S)-Malate <=> Oxaloacetate. (S)-Malate + NAD+ <=> Oxaloacetate + NADH + H+ (R00342, EC 1.1.1.37). Catalysed by malate dehydrogenase: MDH1 (138077666); malate dehydrogenase: MDH2 (138075554).

Further reactions:
* Acetyl-CoA => Acetoacetyl-CoA. 2 Acetyl-CoA <=> CoA + Acetoacetyl-CoA (R00238, EC 2.3.1.9). Catalysed by acetyl-CoA C-acetyltransferase: ACAT2 (138089490), ACAT1 (138092529).
* (2S)-Ethylmalonyl-CoA <=> (2R)-Ethylmalonyl-CoA (R09979, EC 5.1.99.1). Catalysed by methylmalonyl-CoA/ethylmalonyl-CoA epimerase: MCEE.
* Glycolate <=> Glyoxylate. Glycolate + NADP+ <=> Glyoxylate + NADPH + H+ (R00465, EC 1.1.1.79). Catalysed by glyoxylate/hydroxypyruvate reductase: GRHPR.
* L-Glutamate => L-Glutamine. ATP + L-Glutamate + Ammonia <=> ADP + Orthophosphate + L-Glutamine (R00253, EC 6.3.1.2). Catalysed by glutamine synthetase: GLUL (138090398).
* Hydroxypyruvate <=> 2-Hydroxy-3-oxopropanoate (R01394, EC 5.3.1.22). Catalysed by hydroxypyruvate isomerase: HYI (138074265).
* D-Glycerate => 2-Phospho-D-glycerate. D-Glycerate + ATP <=> 2-Phospho-D-glycerate + ADP (R08572, EC 2.7.1.165). Catalysed by glycerate 2-kinase: GLYCTK (138087514).
* Acetate => Acetyl-CoA. ATP + Acetate + CoA <=> AMP + Diphosphate + Acetyl-CoA (R00235, EC 6.2.1.1). Catalysed by acetyl-CoA synthetase: ACSS2 (138091263), ACSS1 (138091418).
* 4-Hydroxy-2-oxoglutarate <=> Pyruvate + Glyoxylate (R00470, EC 4.1.3.16). Catalysed by 4-hydroxy-2-oxoglutarate aldolase: HOGA1 (138070158).
* N-Formylderivatives => Formate. L-Formylkynurenine + H2O <=> Formate + L-Kynurenine (R01959, EC 3.5.1.9). Catalysed by arylformamidase: AFMID (138082971).

Modules complete in this genome:
* Propanoyl-CoA metabolism, propanoyl-CoA => succinyl-CoA (M00741)
* Glycine cleavage system (M00621)
